Pathway: Teichoic acid biosynthesis - Bizionia sp. M204
KEGG pathway bia00552
Organism: Bizionia sp. M204 (Prokaryotes > Bacteria > Bacteroidota > Bizionia)
The steps and any description are KEGG's general ones. This genome's genes are matched to them by orthology.
Class: Metabolism > Glycan biosynthesis and metabolism

## Reactions
  di-trans,poly-cis-Undecaprenyl diphosphate => di-trans,poly-cis-Undecaprenyl phosphate. di-trans,poly-cis-Undecaprenyl diphosphate + H2O <=> di-trans,poly-cis-Undecaprenyl phosphate + Orthophosphate (R05627, EC 3.6.1.27). Catalysed by undecaprenyl-diphosphatase: GMA17_11400; undecaprenyl-diphosphatase: GMA17_08275.
